Ethylene biosynthesis from methionine

Organism: Vigna angularis
Source: Plant Reactome R-VAN-1119334; GO: ethylene biosynthetic process (GO:0009693)

Inferred computationally, by protein orthology, from the curated rice pathway; names of forms and residue numbers follow that pathway's proteins.

Parent pathway: Ethylene biosynthesis and signaling

Steps in order:

Step 1: Methionine adenosyltransferase
Reaction: L-Met + ATP + H2O -> AdoMet + Pi + PPi
Takes place in: cytosol
Catalysed by: Homologues of S-adenosylmethionine synthetase (LOC_OS05G04510.1), methionine adenosyltransferase activity (EC 2.5.1.6)
Where:
  L-Met = L-methionine zwitterion
  AdoMet = S-adenosyl-L-methionine zwitterion
  Homologues of S-adenosylmethionine synthetase (LOC_OS05G04510.1) = any of LOC108329317, LOC108325825, LR48_Vigan03g274200
Follows, from another pathway: 5-methyltetrahydropteroyltriglutamate--homocysteine S-methyltransferase (in S-adenosyl-L-methionine cycle)
Followed by: step 2

Step 2: 1-aminocyclopropane-1-carboxylate synthase
Reaction: AdoMet -> 5'-methylthioadenosine + 1-aminocyclopropane-1-carboxylate
Takes place in: cytosol
Catalysed by: aminocyclopropane carboxylate synthetase, 1-aminocyclopropane-1-carboxylate synthase activity (EC 4.4.1.14)
Where:
  5'-methylthioadenosine = 5'-S-methyl-5'-thioadenosine
  1-aminocyclopropane-1-carboxylate = 1-aminocyclopropanecarboxylic acid
  aminocyclopropane carboxylate synthetase = any of Homologues of aminocyclopropane carboxylate synthase (LOC_OS04G48850.1), Homologues of aminocyclopropane carboxylase synthase (LOC_OS01G09700.1), Homologues of aminocyclopropane carboxylase synthase (LOC_OS03G51740.1)
  Homologues of aminocyclopropane carboxylate synthase (LOC_OS04G48850.1) = any of LOC108328137, LOC108347299
  Homologues of aminocyclopropane carboxylase synthase (LOC_OS01G09700.1) = any of LOC108346573, LOC108343970
  Homologues of aminocyclopropane carboxylase synthase (LOC_OS03G51740.1) = any of LOC108330524, LOC108341300, LOC108335566
Followed by: step 3
Leads on, in another pathway, to: Methylthioadenosine nucleosidase (in Methionine salvage pathway)

Step 3: 1-aminocyclopropane-1-carboxylate oxidase
Reaction: 1-aminocyclopropane-1-carboxylate + AscH- + O2 -> CO2 + H2O + L-dehydro-ascorbate + ethylene + HCN
Takes place in: cytosol
Catalysed by: Homologues of 1-aminocyclopropane-1-carboxylate oxidase protein (LOC_OS09G27820.1), 1-aminocyclopropane-1-carboxylate oxidase activity (EC 1.14.17.4)
Where:
  AscH- = L-ascorbate
  ethylene = ethene
  HCN = hydrogen cyanide
  Homologues of 1-aminocyclopropane-1-carboxylate oxidase protein (LOC_OS09G27820.1) = any of LOC108342451, AB-ACO1, LOC108341045, LOC108338027, LR48_Vigan07g048600, LOC108336202

Genes (16): AB-ACO1, LOC108325825, LOC108328137, LOC108329317, LOC108330524, LOC108335566, LOC108336202, LOC108338027, LOC108341045, LOC108341300, LOC108342451, LOC108343970, LOC108346573, LOC108347299, LR48_Vigan03g274200, LR48_Vigan07g048600